MapMan bin: Photosynthesis > photophosphorylation > photosystem II > PS-II complex > oxygen-evolving center (OEC) extrinsic components > component OEC16/PsbQ
Species: Aegilops tauschii
Database: MapMan bin assignment (PLAZA 5.0)
Identifier: 1.1.1.2.2.3
Parent bin: Photosynthesis > photophosphorylation > photosystem II > PS-II complex > oxygen-evolving center (OEC) extrinsic components

Genes assigned to this bin (1):
- AET2Gv20457600
